L-proline biosynthesis in Sphaerotilus hippei

Class: Amino-acid biosynthesis. Proteins placed by automatic annotation (unreviewed entries).

Sub-pathway: L-glutamate 5-semialdehyde from L-glutamate
Step 1 of 2: glutamate 5-kinase (EC 2.7.2.11). Genes: proB (C7444_1186, A0A318GVP4)
  L-glutamate + ATP = L-glutamyl 5-phosphate + ADP [RHEA:14877]
Step 2 of 2: glutamate-5-semialdehyde dehydrogenase (EC 1.2.1.41). Genes: proA (C7444_11918, A0A318GVH0)
  L-glutamate 5-semialdehyde + phosphate + NADP(+) = L-glutamyl 5-phosphate + NADPH + H(+) [RHEA:19541]

Sub-pathway: L-proline from L-glutamate 5-semialdehyde
Step 1 of 1: pyrroline-5-carboxylate reductase (EC 1.5.1.2). Genes: proC (C7444_10694, A0A318H0Y1)
  L-proline + NAD(+) = (S)-1-pyrroline-5-carboxylate + NADH + 2 H(+) [RHEA:14105]
  L-proline + NADP(+) = (S)-1-pyrroline-5-carboxylate + NADPH + 2 H(+) [RHEA:14109]
